L-arginine biosynthesis in Halorhodospira halophila SL1

Class: Amino-acid biosynthesis. Proteins placed by automatic annotation (unreviewed entries).

Sub-pathway: N(2)-acetyl-L-ornithine from L-glutamate
Step 1 of 4: amino-acid N-acetyltransferase (EC 2.3.1.1). Genes: argA (Hhal_2046, A1WYP8)
  L-glutamate + acetyl-CoA = N-acetyl-L-glutamate + CoA + H(+) [RHEA:24292]
Step 1 of 4: amino-acid N-acetyltransferase (EC 2.3.1.1); glutamate N-acetyltransferase (EC 2.3.1.35). Genes: argJ (Hhal_2026, A1WYM8)
  L-glutamate + acetyl-CoA = N-acetyl-L-glutamate + CoA + H(+) [RHEA:24292]
  N(2)-acetyl-L-ornithine + L-glutamate = N-acetyl-L-glutamate + L-ornithine [RHEA:15349]
Step 4 of 4: acetylornithine transaminase (EC 2.6.1.11). Genes: argD (Hhal_0727, A1WUZ7)
  N(2)-acetyl-L-ornithine + 2-oxoglutarate = N-acetyl-L-glutamate 5-semialdehyde + L-glutamate [RHEA:18049]

Sub-pathway: carbamoyl phosphate from bicarbonate
Step 1 of 1: carbamoyl-phosphate synthase (glutamine-hydrolyzing) (EC 6.3.5.5). Genes: carA (Hhal_1776, A1WXX8)
  hydrogencarbonate + L-glutamine + 2 ATP + H2O = carbamoyl phosphate + L-glutamate + 2 ADP + phosphate + 2 H(+) [RHEA:18633]
  L-glutamine + H2O = L-glutamate + NH4(+) [RHEA:15889]
Step 1 of 1: carbamoyl-phosphate synthase (glutamine-hydrolyzing) (EC 6.3.5.5); carbamoyl-phosphate synthase (ammonia) (EC 6.3.4.16). Genes: carB (Hhal_1775, A1WXX7)
  hydrogencarbonate + L-glutamine + 2 ATP + H2O = carbamoyl phosphate + L-glutamate + 2 ADP + phosphate + 2 H(+) [RHEA:18633]
  hydrogencarbonate + NH4(+) + 2 ATP = carbamoyl phosphate + 2 ADP + phosphate + 2 H(+) [RHEA:18029]
